Organism: Aspergillus phoenicis ATCC 13157. Proteins placed by automatic annotation (unreviewed entries).

Other members. Genes: M752DRAFT_277516 (A0A370PFA1)

Pathway: pyridoxal 5'-phosphate salvage (cofactor metabolism) in Aspergillus phoenicis ATCC 13157.
